Organism: Flagellimonas maritima. Proteins placed by automatic annotation (unreviewed entries).

Sub-pathway: GMP from XMP (L-Gln route)
Step 1 of 1: GMP synthase (glutamine-hydrolyzing) (EC 6.3.5.2). Genes: guaA (HME9304_02631, A0A2Z4LVR2)
  XMP + L-glutamine + ATP + H2O = GMP + L-glutamate + AMP + diphosphate + 2 H(+) [RHEA:11680]

Pathway: GMP biosynthesis (purine metabolism) in Flagellimonas maritima.
